Pathway: Salivary secretion - Dipodomys merriami (Merriam's kangaroo rat)
KEGG pathway dmer04970
Organism: Dipodomys merriami (Merriam's kangaroo rat) (Eukaryotes > Animals > Mammals > Rodents)
The steps and any description are KEGG's general ones. This genome's genes are matched to them by orthology.
Only part of this genome's gene assignments is listed here.
Class: Organismal Systems > Digestive system

Saliva has manifold functions in maintaining the integrity of the oral tissues, in protecting teeth from caries, in the tasting and ingestion of food, in speech and in the tolerance of tenures, for example. Salivary secretion occurs in response to stimulation by neurotransmitters released from autonomic nerve endings. There are two secretory pathways: protein exocytosis and fluid secretion. Sympathetic stimulation leads to the activation of adenylate cyclase and accumulation of intracellular cAMP. The elevation of cAMP causes the secretion of proteins such as amylase and mucin. In contrast, parasympathetic stimulation activates phospholipase C and causes the elevation of intracellular Ca2+, which leads to fluid secretion; that is, water and ion transport. Ca2+ also induces amylase secretion, but the amount is smaller than that induced by cAMP.

[Interactions and regulation (reference wiring, genes placed by orthology)]
- L-Noradrenaline activates Adrb1/Adrb2/Adrb3 and Adra1a/Adra1b/Adra1d.
- Adra1a/Adra1b/Adra1d activates 138837019 [GNAQ].
- 138837019 [GNAQ] activates Plcb2 group (Plcb2, Plcb1, Plcb4, 138806839 [PLCB], 138824260 [PLCB]).
- Plcb2 group activates Diacylglycerol and D-myo-Inositol 1,4,5-trisphosphate.
- Diacylglycerol activates Prkca/Prkcb/Prkcg.
- D-myo-Inositol 1,4,5-trisphosphate activates Itpr1/Itpr2/138816317 [ITPR1].
- Adcy1 group (Adcy1, Adcy2, Adcy3, Adcy4, Adcy5, Adcy6, Adcy7, Adcy8) activates 3',5'-Cyclic AMP.
- 3',5'-Cyclic AMP activates Prkaca/Prkacb.
- Prkaca/Prkacb acts indirectly on Vamp2.
- Acetylcholine activates Chrm3.
- Chrm3 activates 138837019 [GNAQ].
- Calcium cation activates Calml5 group (Calml5, Calm2, Calm1, 138812888 [CALM]).
- Calcium cation acts indirectly on 138811800 [KCNN4], Kcnma1, 138808783 [BEST2]/138817742 [BEST2] and Aqp5.
- Calml5 group activates 138837703 [NOS1].
- 138837703 [NOS1] activates Nitric oxide.
- Nitric oxide activates Gucy1a1 group (Gucy1a1, Gucy1b1, 138821317 [GUCY1A], 138838819 [GUCY1A], 138812095 [GUCY1B], 138818344 [GUCY1B]).
- Gucy1a1 group activates 3',5'-Cyclic GMP.
- 3',5'-Cyclic GMP activates Prkg1/Prkg2.
- Prkg1/Prkg2 activates Cd38/Bst1.
- Cd38/Bst1 activates Cyclic ADP-ribose.
- Cyclic ADP-ribose activates Ryr3.
- Aqp5 changes state to Aqp5.

[Genes]
- 138817353: pancreatic alpha-amylase 2a5 [K01176; EC 3.2.1.1]
- Cd38 (138820672): ADP-ribosyl cyclase 1 [K01242; EC 3.2.2.6, 2.4.99.20]
- 138811232: sodium/potassium-transporting ATPase subunit alpha [K01539; EC 7.2.2.13]
- Atp1a4 (138812240): sodium/potassium-transporting ATPase subunit alpha [K01539; EC 7.2.2.13]
- Atp1a2 (138812241): sodium/potassium-transporting ATPase subunit alpha [K01539; EC 7.2.2.13]
- 138813256: sodium/potassium-transporting ATPase subunit alpha [K01539; EC 7.2.2.13]
- Atp1a1 (138816580): sodium/potassium-transporting ATPase subunit alpha [K01539; EC 7.2.2.13]
- Atp1b2 (138813223): sodium/potassium-transporting ATPase subunit beta [K01540]
- Atp1b3 (138816037): sodium/potassium-transporting ATPase subunit beta [K01540]
- 138818182: sodium/potassium-transporting ATPase subunit beta [K01540]
- 138819688: sodium/potassium-transporting ATPase subunit beta [K01540]
- Atp1b4 (138839376): sodium/potassium-transporting ATPase subunit beta [K01540]
- Calml5 (138806203): calmodulin-like protein 5 [K02183]
- 138812888: calmodulin-1 [K02183]
- Calm2 (138829260): calmodulin-2 isoform X1 [K02183]
- Calm1 (138831492): calmodulin-1 [K02183]
- Prkca (138807392): classical protein kinase C alpha type [K02677; EC 2.7.11.13]
- Chrm3 (138805681): muscarinic acetylcholine receptor M3 [K04131]
- Adra1a (138823391): adrenergic receptor alpha-1A [K04135]
- Adra1b (138807997): adrenergic receptor alpha-1B [K04136]
- Adra1d (138816767): adrenergic receptor alpha-1D [K04137]
- Adrb1 (138803891): adrenergic receptor beta-1 [K04141]
- Adrb2 (138837483): adrenergic receptor beta-2 [K04142]
- Adrb3 (138823007): adrenergic receptor beta-3 [K04143]
- Prkaca (138813751): protein kinase A [K04345; EC 2.7.11.11]
- Prkacb (138817048): protein kinase A [K04345; EC 2.7.11.11]
- 138837019: guanine nucleotide-binding protein G(q) subunit alpha [K04634]
- Kcnma1 (138825927): potassium large conductance calcium-activated channel subfamily M alpha member 1 [K04936]
- 138811800: intermediate conductance calcium-activated potassium channel protein 4-like [K04945]
- 138816317: inositol 1,4,5-triphosphate receptor type 1 [K04958]
- Itpr1 (138824767): inositol 1,4,5-triphosphate receptor type 1 [K04958]
- Itpr2 (138819987): inositol 1,4,5-triphosphate receptor type 2 [K04959]
- Ryr3 (138816165): ryanodine receptor 3 [K04963]
- Trpv6 (138809877): transient receptor potential cation channel subfamily V member 6 [K04975]
- Slc9a1 (138838244): (RefSeq) sodium/hydrogen exchanger 1 [K05742]
- Atp2b1 (138805088): P-type Ca2+ transporter type 2B [K05850; EC 7.2.2.10]
- 138822702: P-type Ca2+ transporter type 2B [K05850; EC 7.2.2.10]
- 138824809: P-type Ca2+ transporter type 2B [K05850; EC 7.2.2.10]
- Atp2b3 (138839991): P-type Ca2+ transporter type 2B [K05850; EC 7.2.2.10]
- Atp2b4 (138841158): P-type Ca2+ transporter type 2B [K05850; EC 7.2.2.10]
- 138806839: phosphatidylinositol phospholipase C, beta [K05858; EC 3.1.4.11]
- Plcb2 (138816201): phosphatidylinositol phospholipase C, beta [K05858; EC 3.1.4.11]
- Plcb1 (138816730): phosphatidylinositol phospholipase C, beta [K05858; EC 3.1.4.11]
- Plcb4 (138816731): phosphatidylinositol phospholipase C, beta [K05858; EC 3.1.4.11]
- 138824260: phosphatidylinositol phospholipase C, beta [K05858; EC 3.1.4.11]
- Prkg1 (138826088): cGMP-dependent protein kinase 1 [K07376; EC 2.7.11.12]
- Adcy1 (138822054): adenylate cyclase 1 [K08041; EC 4.6.1.1]
- Adcy2 (138841473): adenylate cyclase 2 [K08042; EC 4.6.1.1]
- Adcy3 (138829092): adenylate cyclase 3 [K08043; EC 4.6.1.1]
- Adcy4 (138829563): adenylate cyclase 4 [K08044; EC 4.6.1.1]
- Adcy5 (138832291): adenylate cyclase 5 [K08045; EC 4.6.1.1]
- Adcy6 (138840188): adenylate cyclase 6 [K08046; EC 4.6.1.1]
- Adcy7 (138820266): adenylate cyclase 7 [K08047; EC 4.6.1.1]
- Adcy8 (138806009): adenylate cyclase 8 [K08048; EC 4.6.1.1]
- Aqp5 (138840466): (RefSeq) aquaporin-5 [K09867]
- Slc12a2 (138835854): (RefSeq) solute carrier family 12 member 2 isoform X1 [K10951]
- Gucy1a1 (138820974): guanylate cyclase soluble subunit alpha [K12318; EC 4.6.1.2]
- 138821317: guanylate cyclase soluble subunit alpha [K12318; EC 4.6.1.2]
- 138838819: guanylate cyclase soluble subunit alpha [K12318; EC 4.6.1.2]
- 138812095: guanylate cyclase soluble subunit beta [K12319; EC 4.6.1.2]
- 138818344: guanylate cyclase soluble subunit beta [K12319; EC 4.6.1.2]
- Gucy1b1 (138820975): guanylate cyclase soluble subunit beta [K12319; EC 4.6.1.2]
- Lpo (138830587): lactoperoxidase [K12550; EC 1.11.1.7]
- 138837703: nitric oxide synthase 1 isoform X1 [K13240; EC 1.14.13.39]
- Vamp2 (138813208): vesicle-associated membrane protein 2 [K13504]
- Slc4a2 (138809939): (RefSeq) anion exchange protein 2 isoform X1 [K13855]
- 138808783: bestrophin-2 [K13879]
- 138817742: bestrophin-2 [K13879]
- 138816661: cystatin-C [K13899]
- Muc5b (138818796): mucin-5 [K13908]
- Camp (138824042): cathelicidin antimicrobial peptide [K13916]
- Bst1 (138821061): ADP-ribosyl cyclase 2 [K18152; EC 3.2.2.6, 2.4.99.20]
- Prkg2 (138820966): cGMP-dependent protein kinase 2 [K19477; EC 2.7.11.12]
- Prkcb (138815053): classical protein kinase C beta type [K19662; EC 2.7.11.13]
- Prkcg (138812658): classical protein kinase C gamma type [K19663; EC 2.7.11.13]
